DNA replication in Companilactobacillus suantsaicola

Class: Genetic information processing. Proteins placed by automatic annotation (unreviewed entries).

Member: ribonucleoside-diphosphate reductase (EC 1.17.4.1). Genes: nrdE (EGT49_05850, A0A4Z0JKG0), nrdF (EGT49_05845, A0A4Z0JMX4)
  a 2'-deoxyribonucleoside 5'-diphosphate + [thioredoxin]-disulfide + H2O = a ribonucleoside 5'-diphosphate + [thioredoxin]-dithiol [RHEA:23252]
